familial hemophagocytic lymphohistiocytosis 5
Mus musculus, Rat Genome Database disease ontology annotations

A hemophagocytic lymphohistiocytosis that has material basis in a mutation of the STXBP2 gene on chromosome 19p13.2.

Identifier: DOID:0110925
Synonyms: familial hemophagocytic lymphohistiocytosis 5 with or without microvillus inclusion disease; FHL5; HLH5; HPLH5; STXBP2-RELATED CONDITION
Parent terms: is a monogenic disease; is a Familial Hemophagocytic Lymphohistiocytoses
Evidence codes: ISO sequence orthology

Genes annotated directly (2):
- Stxbp2 (syntaxin binding protein 2): ISO from CTD; ISO from OMIM; ISO from ClinVar PMID:10788461
- Stx11 (syntaxin 11): ISO from ClinVar PMID:15703195
